Pathway: Exopolysaccharide biosynthesis - Pseudomonas knackmussii
KEGG pathway pkc00543
Organism: Pseudomonas knackmussii (Prokaryotes > Bacteria > other Gammaproteobacteria > Pseudomonas)
Projected from a reference pathway through KEGG orthologs, so not all of it need apply to this organism.
Class: Metabolism > Glycan biosynthesis and metabolism

Extracellular polysaccharides or exopolysaccharides (EPS) are diverse macromolecules synthesized by microorganisms and secreted into the surrounding environment. Major parts of biofilms for bacterial communities are formed by exopolysaccharides, such as colonic acid, alginate, Psl polysaccharide, poly-N-acetyl-glucosamine and vibrio polysaccharide. Other examples of EPSs include amylovoran and stewartan in plant-pathogenic bacteria, as well as industrially used xanthan.

## Genes
- wcaJ (PKB_1186): Putative colanic biosynthesis UDP-glucose lipid carrier transferase [K03606; EC 2.7.8.31]
- alg8 (PKB_0967): Glycosyltransferase [K19290; EC 2.4.1.33]
- alg44 (PKB_0966): Alginate biosynthesis protein [K19291; EC 2.4.1.33]
- algi3 (PKB_3052): putative poly(beta-D-mannuronate) O-acetylase [K19294]
- algi1 (PKB_0960): putative poly(beta-D-mannuronate) O-acetylase [K19294]
- wssI (PKB_3053): cell morphology-like protein [K19295]
- algJ (PKB_0959): Alginate biosynthesis protein AlgJ [K19295]
- algF (PKB_0958): Alginate biosynthesis protein AlgF [K19296]
- PKB_3051: Alginate O-acetyl transferase AlgF [K19296]
- algX (PKB_0962): Alginate biosynthesis protein AlgX [K19293]
- cysE (PKB_1036): Serine acetyltransferase [K00640; EC 2.3.1.30]
